# Cell cycle organisation > mitosis and meiosis > sister chromatid separation > spindle assembly checkpoint machinery > mitotic checkpoint kinase (BUB1)

Organism: Musa acuminata
Source: MapMan bin assignment (PLAZA 5.0)

Genes assigned to this bin (1):
- Ma10_g08800

Identifier: 13.3.4.5.1
Parent bin: Cell cycle organisation > mitosis and meiosis > sister chromatid separation > spindle assembly checkpoint machinery
